MAPK signaling pathway - fly - Trichogramma pretiosum
KEGG pathway tpre04013
Organism: Trichogramma pretiosum (Eukaryotes > Animals > Insects > Hymenoptera)
Projected from a reference pathway through KEGG orthologs, so not all of it need apply to this organism.
Class: Environmental Information Processing > Signal transduction

[Interactions and regulation (reference wiring, genes placed by orthology)]
* Key: -> activation, -| inhibition, => induced expression, =| repressed expression, --- binding, -+- dissociation, ..> indirect effect, -/- lost interaction, ... state change.
* vn -> Egfr
* Egfr -> Shc; dos/106653917 [DOS]
* Shc -> Sos
* Sos -> Ras85D
* Ras85D -> Raf
* Raf --- 14-3-3zeta
* Raf phosphorylates Dsor1
* Dsor1 phosphorylates rl
* rl -| cic; 106649384 [GRO]/106649669 [GRO]; aop (phosphorylation)
* rl phosphorylates pnt
* pnt => 106656055 [PROX1]
* 106649384 [GRO]/106649669 [GRO] =| tll; 106649049 [HKB]
* cic =| tll; 106649049 [HKB]
* aop =| 106656055 [PROX1]; 106652818 [LZ]
* 106652818 [LZ] => 106656055 [PROX1]
* 106648494 [KEK1] -| Egfr
* vap -| Ras85D
* 106653153 [KRN] -> Egfr
* boss -| sev
* sev -> drk; dos/106653917 [DOS]; 106648937 [PTPN11]
* drk -> dos/106653917 [DOS]; Sos
* 106648937 [PTPN11] -> drk; dos/106653917 [DOS]
* mts dephosphorylates ksr and Raf
* ksr --- 14-3-3zeta
* msk -> rl
* emb -| aop
* 106655543 [SIAH1]/106655547 [SIAH1]/106656910 [SIAH1] --- ebi
* 106655543 [SIAH1]/106655547 [SIAH1]/106656910 [SIAH1] -> eff
* eff -| ttk (ubiquitination)
* ttk =| 106652818 [LZ]
* Src42A phosphorylates Dok
* Dok -> Shark
* Shark ..> msn
* msn phosphorylates 106651529 [MAP3K9]
* 106651529 [MAP3K9] phosphorylates 106650145 [MAP2K7]
* 106650145 [MAP2K7] phosphorylates bsk
* bsk -| aop (phosphorylation)
* aop =| 106651299 [BMP4]; 106656283 [PFN]
* Src64B phosphorylates Dok
* Btk29A phosphorylates Dok
* Rac1/Mtl/106657385 [RAC1] -> msn; 106651529 [MAP3K9]
* 106652289 [PPM1B] -| 106651529 [MAP3K9] (dephosphorylation)
* 106648439 [MAP2K4] phosphorylates bsk
* Cka --- bsk; 106650145 [MAP2K7]
* Ask1 phosphorylates lic
* lic phosphorylates 106654238 [P38]
* 106654238 [P38] phosphorylates Mef2
* 106654238 [P38] => 106659964 [TBX2] (indirect effect)
* Mef2 => Sod2
* 106651529 [MAP3K9] phosphorylates lic
* 106651299 [BMP4] -> tkv/106656356 [BMPR1B]
* tkv/106656356 [BMPR1B] ..> 106654238 [P38]

[Genes]
* tsl (106657510): torso-like protein [K12377]
* fs(1)M3 (106655794): uncharacterized protein LOC106655794 [K20227]
* fs(1)N (106648688): uncharacterized protein LOC106648688 [K20228]
* aos (106657295): protein giant-lens [K02104]
* vn (106651818): protein vein isoform X1 [K16690]
* 106653153: uncharacterized protein LOC106653153 [K16691]
* Egfr (106648579): epidermal growth factor receptor isoform X1 [K04361; EC 2.7.10.1]
* 106648494: leucine-rich repeat-containing protein 24-like [K20230]
* boss (106648075): uncharacterized protein LOC106648075 isoform X1 [K04623]
* sev (106650238): proto-oncogene tyrosine-protein kinase ROS [K05088; EC 2.7.10.1]
* Shc (106657362): SHC-transforming protein 1 isoform X1 [K06279]
* drk (106657837): protein enhancer of sevenless 2B [K04364]
* 106653917: GRB2-associated-binding protein 2-like [K20231]
* dos (106654758): GRB2-associated-binding protein 2-like [K20231]
* 106648937: tyrosine-protein phosphatase corkscrew isoform X1 [K07293; EC 3.1.3.48]
* Sos (106657123): protein son of sevenless isoform X1 [K03099]
* Ras85D (106652054): ras-like protein 1 [K07827]
* vap (106654193): ras GTPase-activating protein 1 isoform X1 [K04352]
* Raf (106655603): raf homolog serine/threonine-protein kinase phl isoform X1 [K04365; EC 2.7.11.1]
* 14-3-3zeta (106653741): 14-3-3 protein zeta isoform X1 [K16197]
* mts (106658269): serine/threonine-protein phosphatase 2A catalytic subunit alpha isoform [K04382; EC 3.1.3.16]
* ksr (106649368): kinase suppressor of Ras 2 isoform X1 [K18529; EC 2.7.11.1]
* Dsor1 (106654915): dual specificity mitogen-activated protein kinase kinase dSOR1 isoform X1 [K04368; EC 2.7.12.2]
* rl (106649856): mitogen-activated protein kinase 1 [K04371; EC 2.7.11.24]
* msk (106657992): importin-7 [K20223]
* cic (106652780): uncharacterized protein LOC106652780 isoform X1 [K20225]
* tll (106650249): nuclear receptor subfamily 2 group E member 1 [K08545]
* 106649384: protein groucho-like isoform X1 [K04497]
* 106649669: protein groucho-like isoform X1 [K04497]
* 106649049: zinc finger protein 629-like [K12379]
* pnt (106660222): protein C-ets-2 isoform X1 [K02678]
* aop (106654189): ets DNA-binding protein pokkuri [K03211]
* emb (106660553): exportin-1 isoform X1 [K14290]
* ttk (106648441): longitudinals lacking protein, isoforms H/M/V isoform X1 [K09237]
* 106655543: breast cancer type 1 susceptibility protein homolog [K04506; EC 2.3.2.27]
* 106655547: uncharacterized protein LOC106655547 [K04506; EC 2.3.2.27]
* 106656910: E3 ubiquitin-protein ligase SIAH1-like isoform X1 [K04506; EC 2.3.2.27]
* ebi (106657321): F-box-like/WD repeat-containing protein TBL1XR1 [K04508]
* eff (106651215): ubiquitin-conjugating enzyme E2-17 kDa [K06689; EC 2.3.2.23]
* 106652818: protein lozenge-like [K20214]
* 106656055: homeobox protein prospero-like isoform X2 [K20211]
* Dok (106648944): docking protein 2 [K20234]
* Src42A (106653245): tyrosine-protein kinase Src42A isoform X1 [K08892; EC 2.7.10.2]
* Src64B (106648804): tyrosine-protein kinase Src64B isoform X2 [K05704; EC 2.7.10.2]
* Btk29A (106657739): tyrosine-protein kinase Btk29A isoform X3 [K07364; EC 2.7.10.2]
* Shark (106649983): tyrosine-protein kinase shark isoform X1 [K17512; EC 2.7.10.2]
* msn (106652604): mitogen-activated protein kinase kinase kinase kinase 4 [K08840; EC 2.7.11.1]
* Rac1 (106659081): ras-related protein Rac1 [K04392]
* Mtl (106654124): ras-related C3 botulinum toxin substrate 1 [K04392]
* 106657385: ras-like GTP-binding protein RhoL isoform X1 [K04392]
* CYLD (106655866): ubiquitin carboxyl-terminal hydrolase CYLD [K08601; EC 3.4.19.12]
* 106651529: mitogen-activated protein kinase kinase kinase 10 isoform X3 [K04417; EC 2.7.11.25]
* 106652289: protein phosphatase 1B-like [K04461; EC 3.1.3.16]
* 106650145: dual specificity mitogen-activated protein kinase kinase hemipterous-like [K04431; EC 2.7.12.2]
* 106648439: dual specificity mitogen-activated protein kinase kinase 4-like isoform X1 [K04430; EC 2.7.12.2]
* bsk (106656715): stress-activated protein kinase JNK [K04440; EC 2.7.11.24]
* Cka (106657314): striatin [K17608]
* 106652637: ras-responsive element-binding protein 1 [K20210]
* 106659260: uncharacterized protein LOC106659260 isoform X1 [K20235]
* 106651299: protein decapentaplegic-like [K04662]
* 106656283: profilin [K05759]
* 106656356: bone morphogenetic protein receptor type-1A-like [K13578; EC 2.7.11.30]
* tkv (106649962): bone morphogenetic protein receptor type-1B-like isoform X1 [K13578; EC 2.7.11.30]
* Ask1 (106651350): mitogen-activated protein kinase kinase kinase 15 [K04426; EC 2.7.11.25]
* lic (106648396): dual specificity mitogen-activated protein kinase kinase 6 [K04432; EC 2.7.12.2]
* 106654238: mitogen-activated protein kinase 14A-like isoform X1 [K04441; EC 2.7.11.24]
* Duox (106654602): dual oxidase isoform X1 [K13411; EC 1.6.3.1, 1.11.1.-]
* 106659964: optomotor-blind protein-like [K10176]
* Mef2 (106650514): myocyte-specific enhancer factor 2 isoform X1 [K09260]
* Sod2 (106649762): superoxide dismutase [Mn], mitochondrial [K04564; EC 1.15.1.1]
